Organism: Amborella trichopoda
Source: MapMan bin assignment (PLAZA 5.0)

Genes assigned to this bin (4):
ATR0594G037, ATR0594G094, ATR0661G146, ATR0730G031

MapMan bin: Cell cycle organisation > cytokinesis > phragmoplast disassembly > NACK-PQR signalling pathway > MAP-kinase (NRK/MPK)
Identifier: 13.4.4.1.4
Parent bin: Cell cycle organisation > cytokinesis > phragmoplast disassembly > NACK-PQR signalling pathway
